One subsystem of EMBL GEMs Anaerovirgula multivorans SCA, a genome-scale metabolic model of Anaerovirgula multivorans SCA: 3 reactions and 1 gene.
The model file names no subsystems; reactions are grouped by the subsystem or pathway that their identifiers have in BiGG, VMH, KEGG or MetaCyc, so a group may be only a fragment of its pathway.

1. Fatty acid  CoA ligase  hexadecanoate, EC 6.2.1.3
   ATP + CoA + Hexadecanoate (n-C16:0) → AMP + Palmitoyl-CoA (n-C16:0CoA) + Diphosphate  (cytosol)
   Genes: WP_089281638.1

2. Fatty acid  CoA ligase  hexadecenoate
   ATP + CoA + Hexadecenoate (n-C16:1) → AMP + Hexadecenoyl-CoA (n-C16:1CoA) + Diphosphate  (cytosol)
   Genes: WP_089281638.1

3. Fatty acid  CoA ligase  octadecenoate
   ATP + CoA + Octadecenoate (n-C18:1) → AMP + Octadecenoyl-CoA (n-C18:1CoA) + Diphosphate  (cytosol)
   Genes: WP_089281638.1

Subsystem: Fatty acid activation